Tetrahydrofolate biosynthesis in Casuarius casuarius

Class: Cofactor biosynthesis. Proteins placed by automatic annotation (unreviewed entries).

Sub-pathway: 5,6,7,8-tetrahydrofolate from 7,8-dihydrofolate
Step 1 of 1: dihydrofolate reductase (EC 1.5.1.3). Genes: Dhfr (CASCAS_R04754, A0A7K8MUU5)
  (6S)-5,6,7,8-tetrahydrofolate + NADP(+) = 7,8-dihydrofolate + NADPH + H(+) [RHEA:15009]
